Entner-Doudoroff pathway in Sphingomonas carotinifaciens

Class: Carbohydrate metabolism. Proteins placed by automatic annotation (unreviewed entries).

Member: phosphogluconate dehydratase (EC 4.2.1.12). Genes: edd (SAMN05216557_10148, A0A1G7EPE9)
  6-phospho-D-gluconate = 2-dehydro-3-deoxy-6-phospho-D-gluconate + H2O [RHEA:17277]
